Methane metabolism - Dickeya aquatica
KEGG pathway daq00680
Organism: Dickeya aquatica (Prokaryotes > Bacteria > Enterobacteria > Dickeya)
Projected from a reference pathway through KEGG orthologs, so not all of it need apply to this organism.
Class: Metabolism > Energy metabolism

Methane is metabolized principally by methanotrophs and methanogens in the global carbon cycle. Methanotrophs consume methane as the only source of carbon, while methanogens produce methane as a metabolic byproduct. Methylotrophs, which are microorganisms that can obtain energy for growth by oxidizing one-carbon compounds, such as methanol and methane, are situated between methanotrophs and methanogens. Methanogens can obtain energy for growth by converting a limited number of substrates to methane under anaerobic conditions. Three types of methanogenic pathways are known: CO2 to methane, methanol to methane, and acetate to methane. Methanogens use 2-mercaptoethanesulfonate (CoM; coenzyme M) as the terminal methyl carrier in methanogenesis and have four enzymes for CoM biosynthesis. Coenzyme B-Coenzyme M heterodisulfide reductase (Hdr), requiring for the final reaction steps of methanogenic pathway, is divided into two types: cytoplasmic HdrABC in most methanogens and membrane-bound HdrED in Methanosarcina species. In methanotrophs and methyltrophs methane is oxidized to form formaldehyde, which is at the diverging point for further oxidation to CO2 for energy source and assimilation for biosynthesis. There are three pathways that convert formaldehyde to C2 or C3 compounds: serine pathway, ribulose monophosphate pathway, and xylulose monophosphate pathway. The first two pathways are found in prokaryotes and the third is found in yeast. As a special case of methylotrophs, various amines can be used as carbon sources in trimethylamine metabolism.

Serine biosynthesis, glycerate-3P => serine (module M00020, complete in this genome)
1. 3-Phospho-D-glycerate => 3-Phosphonooxypyruvate. 3-Phospho-D-glycerate + NAD+ <=> 3-Phosphonooxypyruvate + NADH + H+ (R01513, EC 1.1.1.95). Catalysed by D-3-phosphoglycerate dehydrogenase / 2-oxoglutarate reductase: DAQ1742_03345, serA (DAQ1742_03913).
2. 3-Phosphonooxypyruvate => O-Phospho-L-serine. O-Phospho-L-serine + 2-Oxoglutarate <=> 3-Phosphonooxypyruvate + L-Glutamate (R04173, EC 2.6.1.52). Catalysed by phosphoserine aminotransferase: serC (DAQ1742_02081).
3. O-Phospho-L-serine => L-Serine. O-Phospho-L-serine + H2O <=> L-Serine + Orthophosphate (R00582, EC 3.1.3.3). Catalysed by phosphoserine phosphatase: serB (DAQ1742_00558).

Formaldehyde assimilation, xylulose monophosphate pathway (module M00344, partly present)
1. Formaldehyde => Glycerone. Reaction R01440. No gene is listed for this step.
2. Glycerone => Glycerone phosphate. Reaction R01011. No gene is listed for this step.
3. Glycerone phosphate <=> D-Fructose 1,6-bisphosphate. D-Fructose 1,6-bisphosphate <=> Glycerone phosphate + D-Glyceraldehyde 3-phosphate (R01068, EC 4.1.2.13). Catalysed by fructose-bisphosphate aldolase, class II: fbaA (DAQ1742_03920).
4. D-Fructose 1,6-bisphosphate => D-Fructose 6-phosphate. D-Fructose 1,6-bisphosphate + H2O <=> D-Fructose 6-phosphate + Orthophosphate (R00762, EC 3.1.3.11). Catalysed by fructose-1,6-bisphosphatase II: glpX (DAQ1742_04304); fructose-1,6-bisphosphatase I: fbp (DAQ1742_03937).

Further reactions
* Glycine => L-Serine. 5,10-Methylenetetrahydrofolate + Glycine + H2O <=> Tetrahydrofolate + L-Serine (R00945, EC 2.1.2.1). Catalysed by glycine hydroxymethyltransferase: glyA (DAQ1742_01079).
* 2-Phospho-D-glycerate <=> Phosphoenolpyruvate. 2-Phospho-D-glycerate <=> Phosphoenolpyruvate + H2O (R00658, EC 4.2.1.11). Catalysed by enolase 1/2/3: eno (DAQ1742_03548).
* Phosphoenolpyruvate => Oxaloacetate. Orthophosphate + Oxaloacetate <=> H2O + Phosphoenolpyruvate + CO2 (R00345, EC 4.1.1.31). Catalysed by phosphoenolpyruvate carboxylase: ppc (DAQ1742_00248).
* Oxaloacetate => (S)-Malate. (S)-Malate + NAD+ <=> Oxaloacetate + NADH + H+ (R00342, EC 1.1.1.37). Catalysed by malate dehydrogenase: mdh (DAQ1742_00676).
* Acetate <=> Acetyl phosphate. ATP + Acetate <=> ADP + Acetyl phosphate (R00315, EC 2.7.2.1). Catalysed by acetate kinase: ackA (DAQ1742_01343).
* Acetyl phosphate <=> Acetyl-CoA. Acetyl-CoA + Orthophosphate <=> CoA + Acetyl phosphate (R00230, EC 2.3.1.8). Catalysed by phosphate acetyltransferase: pta (DAQ1742_01342).
* Acetate <=> Acetyl-CoA. ATP + Acetate + CoA <=> AMP + Diphosphate + Acetyl-CoA (R00235, EC 6.2.1.1). Catalysed by acetyl-CoA synthetase: acs (DAQ1742_00774).
* (2R)-3-Sulfolactate => 3-Sulfopyruvate. (2R)-3-Sulfolactate + NAD+ <=> 3-Sulfopyruvate + NADH + H+ (R07136, EC 1.1.1.37). Catalysed by malate dehydrogenase: mdh.
* D-Fructose 6-phosphate => D-Fructose 1,6-bisphosphate. ATP + D-Fructose 6-phosphate <=> ADP + D-Fructose 1,6-bisphosphate (R00756, EC 2.7.1.11). Catalysed by 6-phosphofructokinase 1: pfkA (DAQ1742_00166).
* L-Serine => 5,10-Methylenetetrahydromethanopterin. L-Serine + 5,6,7,8-Tetrahydromethanopterin <=> 5,10-Methylenetetrahydromethanopterin + Glycine + H2O (R09099, EC 2.1.2.1). Catalysed by glycine hydroxymethyltransferase: glyA.
* 2-Phospho-D-glycerate <=> 3-Phospho-D-glycerate (R01518, EC 5.4.2.11). Catalysed by 2,3-bisphosphoglycerate-dependent phosphoglycerate mutase: gpmA (DAQ1742_02958); 2,3-bisphosphoglycerate-dependent phosphoglycerate mutase: ytjC (DAQ1742_03905).
* Formate => CO2. Formate + NAD+ <=> H+ + CO2 + NADH (R00519, EC 1.17.1.9). Catalysed by formate dehydrogenase major subunit: fdoG (DAQ1742_01388); formate dehydrogenase iron-sulfur subunit: fdoH (DAQ1742_01389); formate dehydrogenase subunit gamma: fdoI (DAQ1742_01390).
* CO2 => Formate. CO2 + Hydrogen <=> Formate (R12754, EC 1.17.98.5). Catalysed by formate dehydrogenase (hydrogenase) / hydrogen-dependent carbon dioxide reductase: fdhF (DAQ1742_01476).
* Pyruvate => Phosphoenolpyruvate. ATP + Pyruvate + H2O <=> AMP + Phosphoenolpyruvate + Orthophosphate (R00199, EC 2.7.9.2). Catalysed by pyruvate, water dikinase: ppsA (DAQ1742_02765).
* S-(Hydroxymethyl)glutathione => S-Formylglutathione. S-(Hydroxymethyl)glutathione + NAD+ <=> S-Formylglutathione + NADH + H+ (R06983, EC 1.1.1.284). Catalysed by S-(hydroxymethyl)glutathione dehydrogenase / alcohol dehydrogenase: adhC (DAQ1742_02012).
* S-Formylglutathione => Formate. S-Formylglutathione + H2O <=> Formate + Glutathione (R00527, EC 3.1.2.12). Catalysed by S-formylglutathione hydrolase: yeiG (DAQ1742_02011).

Compounds on the reference map, across all species
CO2; Pyruvate; Acetyl-CoA; Acetate; Oxaloacetate; Glycine; Glyoxylate; Formate; L-Serine; Formaldehyde; Phosphoenolpyruvate; L-Tyrosine; D-Fructose 6-phosphate; Tetrahydrofolate; Glycerone phosphate; D-Glyceraldehyde 3-phosphate; Methanol; 5,10-Methylenetetrahydrofolate; (S)-Malate; Hydroxypyruvate; Glycerone; 3-Phospho-D-glycerate; D-Ribulose 5-phosphate; Methylamine; Acetyl phosphate; D-Xylulose 5-phosphate; CO; D-Glycerate; 2-Oxoadipate; D-Fructose 1,6-bisphosphate; Tyramine; Dimethylamine; Trimethylamine; Sulfoacetaldehyde; 2-Phospho-D-glycerate; Methanofuran; Coenzyme F420; Formylmethanofuran; O-Phospho-L-serine; S-Formylglutathione; N-Methyl-L-glutamate; Reduced coenzyme F420; Trimethylamine N-oxide; 5,6,7,8-Tetrahydromethanopterin; 5-Formyl-5,6,7,8-tetrahydromethanopterin; Methane; 3-Phosphonooxypyruvate; Coenzyme M; 2-(Methylthio)ethanesulfonate; 5,10-Methenyltetrahydromethanopterin; L-Malyl-CoA; 5,10-Methylenetetrahydromethanopterin; 5-Methyl-5,6,7,8-tetrahydromethanopterin; Coenzyme B; 5-Amino-6-(1-D-ribitylamino)uracil; Coenzyme M 7-mercaptoheptanoylthreonine-phosphate heterodisulfide; 3-Sulfopyruvate; D-arabino-Hex-3-ulose 6-phosphate; (2R)-O-Phospho-3-sulfolactate; (2R)-3-Sulfolactate; S-(Hydroxymethyl)glutathione; (R)-(Homo)2-citrate; 2-Oxopimelate; 2-Oxosuberate; 7-Oxoheptanoic acid; 7-Mercaptoheptanoic acid; 7-Mercaptoheptanoylthreonine; (-)-threo-Iso(homo)2-citrate; (R)-(Homo)3-citrate; (-)-threo-Iso(homo)3-citrate; 5-Methyl-H4SPT; Tetrahydrosarcinapterin; Coenzyme F420-3; Coenzyme F420-1; Coenzyme F420-0; 7,8-Didemethyl-8-hydroxy-5-deazariboflavin; (2S)-Lactyl-2-diphospho-5'-guanosine; (2S)-2-Phospholactate; cis-(Homo)2-aconitate; cis-(Homo)3-aconitate; gamma-Glutamyltyramine; (5-Formylfuran-3-yl)methyl phosphate; [5-(Aminomethyl)furan-3-yl]methyl phosphate; [5-(Aminomethyl)furan-3-yl]methyl diphosphate; (4-{4-[2-(gamma-L-Glutamylamino)ethyl]phenoxymethyl}furan-2-yl)methanamine; 5-Amino-5-(4-hydroxybenzyl)-6-(D-ribitylimino)-5,6-dihydrouracil; Dehydro coenzyme F420-0; Enolpyruvoyl-2-diphospho-5'-guanosine

Modules complete in this genome
* Serine biosynthesis, glycerate-3P => serine (M00020)

Related pathways
* Glycolysis / Gluconeogenesis; Pentose phosphate pathway; Glycine, serine and threonine metabolism; Lysine biosynthesis; Glyoxylate and dicarboxylate metabolism; Other carbon fixation pathways; Riboflavin metabolism; Folate biosynthesis; Nitrogen metabolism; Sulfur metabolism
